Nucleotide Metabolism in Streptomyces atroolivaceus NRRL ISP 5137
Subsystem of EMBL GEMs Streptomyces atroolivaceus NRRL ISP 5137, a genome-scale metabolic model of Streptomyces atroolivaceus NRRL ISP 5137. It holds 3 reactions and 4 genes.
The model file names no subsystems; reactions are grouped by the subsystem or pathway that their identifiers have in BiGG, VMH, KEGG or MetaCyc, so a group may be only a fragment of its pathway.

1. Adenylate kinase (Inorganic triphosphate), EC 2.7.4.3
   AMP + Inorganic triphosphate <=> ADP + Diphosphate  (cytosol)
   Genes: ACWM3M_RS13775 [WP_033297609_1] or ACWM3M_RS01380 [WP_051710123_1]

2. CTP synthase  NH3, EC 6.3.4.2
   ATP + Ammonium + UTP => ADP + CTP + 2 H+ + Phosphate  (cytosol)
   Genes: pyrG [WP_033305455_1]

3. 5-Methylcytosine aminohydrolase, EC 3.5.4.1
   H+ + H2O + 5-Methylcytosine <=> Ammonium + Thymine  (cytosol)
   Genes: tadA [WP_033296890_1]